One subsystem of AGORA2 Roseomonas mucosa ATCC BAA 692, a genome-scale metabolic model of Roseomonas mucosa ATCC BAA 692, version 2.01: 159 reactions and 118 genes.

1. Demand for ATP, Cytosolic
   ATP + Water → ADP + proton + hydrogenphosphate  (cytosol)

2. DNA replication
   → DNA replication  (cytosol)
   Genes: unknown gene and g.242544.CDS.2868 and g.242544.CDS.1394 and unknown gene and g.242544.CDS.2567 and g.242544.CDS.4331 and (g.242544.CDS.4104 or g.242544.CDS.3727 or g.242544.CDS.416 or g.242544.CDS.2196) and unknown gene and g.242544.CDS.1555 and g.242544.CDS.413 and g.242544.CDS.54 and (g.242544.CDS.4059 or g.242544.CDS.1850 or g.242544.CDS.3410) and g.242544.CDS.2349 and g.242544.CDS.1991 and g.242544.CDS.1561 and g.242544.CDS.503 and g.242544.CDS.1647 and (g.242544.CDS.1992 or g.242544.CDS.4403) and (g.242544.CDS.39 or g.242544.CDS.1010) and g.242544.CDS.1354 and unknown gene and g.242544.CDS.573 and (g.242544.CDS.1822 or g.242544.CDS.4402 or g.242544.CDS.4452)

3. Protein biosynthesis
   → Protein biosynthesis  (cytosol)
   Genes: g.242544.CDS.1921 and g.242544.CDS.3371 and g.242544.CDS.3363 and g.242544.CDS.2070 and g.242544.CDS.771 and (g.242544.CDS.2131 or g.242544.CDS.2342) and g.242544.CDS.933 and g.242544.CDS.2025 and g.242544.CDS.2396 and g.242544.CDS.2458 and g.242544.CDS.2090 and g.242544.CDS.2478 and g.242544.CDS.939 and g.242544.CDS.1964 and g.242544.CDS.2120 and g.242544.CDS.418 and unknown gene and g.242544.CDS.2869 and g.242544.CDS.2346 and g.242544.CDS.2808 and g.242544.CDS.2717 and g.242544.CDS.2302 and g.242544.CDS.1477 and g.242544.CDS.1713 and g.242544.CDS.1397 and g.242544.CDS.2494 and g.242544.CDS.2937 and g.242544.CDS.2800 and g.242544.CDS.2193 and unknown gene and g.242544.CDS.2455 and (g.242544.CDS.1566 or g.242544.CDS.3860 or g.242544.CDS.3625 or g.242544.CDS.3989 or g.242544.CDS.3190 or g.242544.CDS.4219) and g.242544.CDS.1324 and g.242544.CDS.1378 and g.242544.CDS.116 and g.242544.CDS.293 and g.242544.CDS.4251 and g.242544.CDS.2378 and g.242544.CDS.4067 and g.242544.CDS.2304 and g.242544.CDS.2740 and g.242544.CDS.2107 and g.242544.CDS.1216 and g.242544.CDS.2303 and g.242544.CDS.1102 and g.242544.CDS.2842 and g.242544.CDS.2205 and g.242544.CDS.657 and g.242544.CDS.2688 and g.242544.CDS.876 and unknown gene and g.242544.CDS.2540 and g.242544.CDS.2528 and g.242544.CDS.41 and g.242544.CDS.4147 and g.242544.CDS.2366 and g.242544.CDS.1506 and g.242544.CDS.409 and g.242544.CDS.1114 and g.242544.CDS.4441 and g.242544.CDS.2069 and g.242544.CDS.2817 and g.242544.CDS.2085 and g.242544.CDS.580 and g.242544.CDS.2160 and g.242544.CDS.2363 and g.242544.CDS.1767 and g.242544.CDS.2902 and g.242544.CDS.189 and g.242544.CDS.2292 and g.242544.CDS.2668 and (g.242544.CDS.1439 or g.242544.CDS.1088) and g.242544.CDS.978 and g.242544.CDS.167 and g.242544.CDS.2168 and g.242544.CDS.1959 and g.242544.CDS.2009

4. RNA transcription
   → RNA transcription  (cytosol)
   Genes: g.242544.CDS.2088 and unknown gene and g.242544.CDS.969 and g.242544.CDS.2315 and g.242544.CDS.306 and g.242544.CDS.4315 and g.242544.CDS.2213 and g.242544.CDS.2486 and g.242544.CDS.2585 and unknown genes and g.242544.CDS.2198

Boundary reactions, cytosol, leaves the system: 4-Hydroxy-benzyl alcohol; 5-deoxyribose; 5-Methylthio-D-ribose; L-homocysteine; KDO(2)-lipid IV(A) with laurate.

Boundary reactions, cytosol, both ways: 4,5-dihydroxy-2,3-pentanedione; Produced biomass.

Boundary reactions, extracellular space, both ways: meso-2,6-Diaminoheptanedioate; 2-Dehydro-3-deoxy-D-gluconate; 2-Hydroxyphenylacetate; L-dopa; 3-methyl-2-oxopentanoate; 4-Aminobenzoate; 4-hydroxybenzoate; 5-hydroxy-L-tryptophan; Malonate; L-cysteate(1-); Acetate; Acetoacetate; N-acetyl-D-glucosamine; Adenosine; L-alanyl-L-aspartate; L-alanyl-L-glutamine; L-alanyl-L-glutamate; L-alanylglycine; L-alanyl-L-histidine; L-alanyl-L-leucine; L-alanyl-L-threonine; L-arabinose; Arbutin; arsenite; arsenate; L-aspartate; (R)-3-hydroxybutyrate; Biotin; Butyrate; butanesulfonate; calcium(2+); Cadmium; L-cysteinylglycine; Citrate; Chloride; Carbon dioxide; Co2+; chromate; Cu2+; Cytidine; 2-deoxyadenosine; Deoxycytidine; Deoxyguanosine; Diacetyl; Deoxyinosine; Dopamine; 2-deoxy-D-ribose; Deoxyuridine; ethanesulfonate; Fe3+; D-Fructose; Fumarate; D-Galactarate; D-Galactonate; galactitol; D-Galacturonate; D-Glucosamine; D-glucose; D-glucarate(2-); D-glucuronate; L-glutamine; L-glutamate; Glycyl-L-asparagine; Glycyl-L-aspartate; glycine betaine; Glycerol; Glycerol 3-phosphate; Gly-Cys; Glycyl-L-glutamine; Glycyl-L-glutamate; Glycylleucine; Glycyl-L-methionine; Glycylphenylalanine; Glycylproline; Glycyl-L-tyrosine; proton; Water; Hexadecanoate (n-C16:0); hexanesulfonate; Hg2+; L-histidine; Hypoxanthine; L-isoleucine; Inosine; Isethionic acid; potassium; D-lactate; L-lactate; L-leucine; L-malate; Maltose; Maltohexaose; maltotriose; D-Mannose; mannotriose (beta-1,4); Melibiose; D-Methionine; L-methionine; L-methionyl-L-alanine; L-Methionine Sulfoxide; magnesium; Mn2+; D-Mannitol; 3-(n-Morpholino)Propanesulfonic Acid; Menaquinone 7; methanesulfonate; Sodium; Nicotinate; Ammonium; Nitrite; Nitrate; O2; octadecanoate (n-C18:0); oxalate(2-); Lead; L-phenylalanine; Protoheme; hydrogenphosphate; Propionate; Diphosphate; L-proline; Putrescine; Pyridoxamine; Pyridoxal; Pyridoxine; D-ribose; Salicin; D-glucitol; sulfate; Spermidine; Serotonin; starch, structure 1 (1,6-{7[1,4-Glc], 4[1,4-Glc]}); starch, structure 2 (1,6-{2[1,4-Glc], [1,4-Glc]}); Succinate; Sucrose; sulfoacetate; Taurine; Thymidine; Trehalose; Tryptamine; thiosulfate(2-); tetradecanoate (n-C14:0); L-tyrosine; Uridine; L-valine; Xanthine; aldehydo-D-xylose; Zinc.

Genes: g.242544.CDS.2868, g.242544.CDS.1394, g.242544.CDS.2567, g.242544.CDS.4331, g.242544.CDS.4104, g.242544.CDS.3727, g.242544.CDS.416, g.242544.CDS.2196, g.242544.CDS.1555, g.242544.CDS.413, g.242544.CDS.54, g.242544.CDS.4059, g.242544.CDS.1850, g.242544.CDS.3410, g.242544.CDS.2349, g.242544.CDS.1991, g.242544.CDS.1561, g.242544.CDS.503, g.242544.CDS.1647, g.242544.CDS.1992, g.242544.CDS.4403, g.242544.CDS.39, g.242544.CDS.1010, g.242544.CDS.1354, g.242544.CDS.573, g.242544.CDS.1822, g.242544.CDS.4402, g.242544.CDS.4452, g.242544.CDS.1921, g.242544.CDS.3371, g.242544.CDS.3363, g.242544.CDS.2070, g.242544.CDS.771, g.242544.CDS.2131, g.242544.CDS.2342, g.242544.CDS.933, g.242544.CDS.2025, g.242544.CDS.2396, g.242544.CDS.2458, g.242544.CDS.2090, g.242544.CDS.2478, g.242544.CDS.939, g.242544.CDS.1964, g.242544.CDS.2120, g.242544.CDS.418, g.242544.CDS.2869, g.242544.CDS.2346, g.242544.CDS.2808, g.242544.CDS.2717, g.242544.CDS.2302, g.242544.CDS.1477, g.242544.CDS.1713, g.242544.CDS.1397, g.242544.CDS.2494, g.242544.CDS.2937, g.242544.CDS.2800, g.242544.CDS.2193, g.242544.CDS.2455, g.242544.CDS.1566, g.242544.CDS.3860, g.242544.CDS.3625, g.242544.CDS.3989, g.242544.CDS.3190, g.242544.CDS.4219, g.242544.CDS.1324, g.242544.CDS.1378, g.242544.CDS.116, g.242544.CDS.293, g.242544.CDS.4251, g.242544.CDS.2378, g.242544.CDS.4067, g.242544.CDS.2304, g.242544.CDS.2740, g.242544.CDS.2107, g.242544.CDS.1216, g.242544.CDS.2303, g.242544.CDS.1102, g.242544.CDS.2842, g.242544.CDS.2205, g.242544.CDS.657, g.242544.CDS.2688, g.242544.CDS.876, g.242544.CDS.2540, g.242544.CDS.2528, g.242544.CDS.41, g.242544.CDS.4147, g.242544.CDS.2366, g.242544.CDS.1506, g.242544.CDS.409, g.242544.CDS.1114, g.242544.CDS.4441, g.242544.CDS.2069, g.242544.CDS.2817, g.242544.CDS.2085, g.242544.CDS.580, g.242544.CDS.2160, g.242544.CDS.2363, g.242544.CDS.1767, g.242544.CDS.2902, g.242544.CDS.189, g.242544.CDS.2292, g.242544.CDS.2668, g.242544.CDS.1439, g.242544.CDS.1088, g.242544.CDS.978, g.242544.CDS.167, g.242544.CDS.2168, g.242544.CDS.1959, g.242544.CDS.2009, g.242544.CDS.2088, g.242544.CDS.969, g.242544.CDS.2315, g.242544.CDS.306, g.242544.CDS.4315, g.242544.CDS.2213, g.242544.CDS.2486, g.242544.CDS.2585, g.242544.CDS.2198

Subsystem: Exchange/demand reaction